# Phosphonate and phosphinate metabolism - Micromonas pusilla
KEGG pathway mpp00440
Organism: Micromonas pusilla (Eukaryotes > Plants > Green algae > Mamiellophyceae)
Derived from the reference map by orthology, which does not show that the pathway is active here.
Class: Metabolism > Metabolism of other amino acids

Natural products containing carbon-phosphorous bonds, so-called C-P compounds, are derivatives of phosphonate and phosphinate with substitution of alkyl group for hydrogen of phosphorus-hydrogen bonds. C-P compounds have been found in many organisms, but only protists and bacteria, mostly Actinobacteria, have biosynthetic capacity. A common reaction in the biosynthetic pathway is C-P bond forming reaction from phosphoenolpyruvate (PEP) to phosphonopyruvate (PnPy) catalyzed by PEP phosphomutase. 2-Aminoethylphosphonate (AEP) is the most abundant C-P compound in the natural world. AEP derivatives include phosphonoprotein, phosphonoglycan, and phosphonolipid. Other known C-P compounds are bioactive substances used in medicine (antibiotics) and agriculture (herbicide) such as fosfomycin, FR-33289, rhizocticin, and bialaphos.

## Reactions
* 2-Aminoethylphosphonate => CMP-2-aminoethylphosphonate. CTP + 2-Aminoethylphosphonate <=> Diphosphate + CMP-2-aminoethylphosphonate (R04247, EC 2.7.7.14). Catalysed by ethanolamine-phosphate cytidylyltransferase: MICPUCDRAFT_17727.
* CMP-2-aminoethylphosphonate => Diacylglyceryl-2-aminoethylphosphonate. CMP-2-aminoethylphosphonate + 1,2-Diacyl-sn-glycerol <=> CMP + Diacylglyceryl-2-aminoethylphosphonate (R04920, EC 2.7.8.1). Catalysed by ethanolaminephosphotransferase: MICPUCDRAFT_16474.
